Target: A6IPK1
Organism: Rattus norvegicus (translated from human by orthology)
Evidence: text mining, prediction, high-throughput screens or automatic expansion of pathway diagrams; not curated as such by hand
Identifier: A6IPK1

Text-mined or predicted regulation:
- Prkacb acts on A6IPK1 [NetworKIN; PMID 17570479]
- Prkcb (Protein kinase C beta type) acts on A6IPK1 [NetworKIN; PMID 17570479]
- Rps6ka3 acts on A6IPK1 [NetworKIN; PMID 17570479]
- A6HC52 induces transcription of A6IPK1 [ExTRI; PMID 12559132]
- Transcription factors without a cited paper, each regulates transcription of A6IPK1: A0A8I5ZMQ8, A6IHU9, Fos, Foxa1, Mitf, Prdm14, Tfap2c [PAZAR, DoRothEA confidence D]; Gata3 [HOCOMOCO, PAZAR, DoRothEA confidence C]; Rara [ReMap, DoRothEA confidence D]